MapMan bin: Secondary metabolism > phenolics > flavonoid biosynthesis > dihydroflavonols
Species: Glycine max
Database: MapMan bin assignment (PLAZA 5.0)
Identifier: 9.2.2.5
Parent bin: Secondary metabolism > phenolics > flavonoid biosynthesis
Child terms with annotated genes: Secondary metabolism > phenolics > flavonoid biosynthesis > dihydroflavonols > flavonoid 3'-hydroxylase (5); Secondary metabolism > phenolics > flavonoid biosynthesis > dihydroflavonols > flavanone 3-hydroxylase (4)

Secondary metabolism > phenolics > flavonoid biosynthesis > dihydroflavonols > flavonoid 3'-hydroxylase (5):
LOC100777999, LOC100807293, SF3'H1, LOC100778531, LOC100779588

Secondary metabolism > phenolics > flavonoid biosynthesis > dihydroflavonols > flavanone 3-hydroxylase (4):
- LOC100818312 (naringenin,2-oxoglutarate 3-dioxygenase)
- F3H (flavanone 3-hydroxylase)
- LOC100799462 (naringenin,2-oxoglutarate 3-dioxygenase)
- LOC100780057 (naringenin,2-oxoglutarate 3-dioxygenase)
